# Bacterial invasion of epithelial cells - Aedes albopictus (Asian tiger mosquito)
KEGG pathway aalb05100
Organism: Aedes albopictus (Asian tiger mosquito) (Eukaryotes > Animals > Insects > Diptera)
Genes are placed on KEGG's reference pathway by orthology. The organism may not use every step.
Class: Human Diseases > Infectious disease: bacterial

Many pathogenic bacteria can invade phagocytic and non-phagocytic cells and colonize them intracellularly, then become disseminated to other cells. Invasive bacteria induce their own uptake by non-phagocytic host cells (e.g. epithelial cells) using two mechanisms referred to as zipper model and trigger model. Listeria, Staphylococcus, Streptococcus, and Yersinia are examples of bacteria that enter using the zipper model. These bacteria express proteins on their surfaces that interact with cellular receptors, initiating signalling cascades that result in close apposition of the cellular membrane around the entering bacteria. Shigella and Salmonella are the examples of bacteria entering cells using the trigger model. These bacteria use type III secretion systems to inject protein effectors that interact with the actin cytoskeleton.

Interactions and regulation (reference wiring, genes placed by orthology)
* Key: -> activation, -| inhibition, => induced expression, =| repressed expression, --- binding, -+- dissociation, ..> indirect effect, -/- lost interaction, ... state change.
* Src64B -> Cortactin/109423543 [CTTN]; Fak
* Cortactin/109423543 [CTTN] -> shi/115261553 [DNM1_3]
* mys/109422018 [ITGB1] -> Ilk
* Ilk phosphorylates Pax
* Pax -> 109397804 [ACTB_G1] group (109397804 [ACTB_G1], 109401543 [ACTB_G1], 109401546 [ACTB_G1], 109401547 [ACTB_G1], 109401551 [ACTB_G1], 109404004 [ACTB_G1], 109405344 [ACTB_G1], 109408752 [ACTB_G1], 109412623 [ACTB_G1], 109412625 [ACTB_G1], 109412626 [ACTB_G1], 109426671 [ACTB_G1], 109432056 [ACTB_G1], 109432057 [ACTB_G1], 109432714 [ACTB_G1], 115253654 [ACTB_G1], 115264648 [ACTB_G1], 115264649 [ACTB_G1], 115264650 [ACTB_G1], 115264653 [ACTB_G1], 115264654 [ACTB_G1], 115264655 [ACTB_G1], 115267287 [ACTB_G1], 115269457 [ACTB_G1])
* Pi3K21B/109397596 [PIK3CA_B_D] -> Cdc42/109418402 [CDC42]
* Cdc42/109418402 [CDC42] -> WASp
* WASp -> Arp2 group (Arp2, Arp3, Arpc5, Arpc4, Arpc3A, Arpc1, 109433143 [ARPC5], 109429499 [ARPC4], 109430481 [ARPC3], 109407256 [ARPC1A_B], 109414327 [ARPC1A_B])
* Arp2 group -> 109397804 [ACTB_G1] group
* Crk/109411694 [CRK] -> mbc
* mbc -> RhoL group (RhoL, Mtl, 109409984 [RAC1], 109414726 [RAC1], 109414740 [RAC1], 109420207 [RAC1], 109423128 [RAC1], 109426838 [RAC1], 109427278 [RAC1], 115253428 [RAC1])
* Ced-12 -> mbc
* Rho1/115266752 [RHOA] -> 109397804 [ACTB_G1] group
* Vinc/115258167 [VCL] -> 109397804 [ACTB_G1] group

Genes
* Pi3K21B (109409609): uncharacterized protein LOC109409609 isoform X1 [K02649]
* 109397596: phosphatidylinositol 4,5-bisphosphate 3-kinase catalytic subunit beta isoform [K00922; EC 2.7.1.153]
* 109411694: adapter molecule Crk-like [K04438]
* Crk (115262179): adapter molecule Crk-like [K04438]
* mbc (109417418): dedicator of cytokinesis protein 1 isoform X1 [K13708]
* 109418402: cdc42 homolog [K04393]
* Cdc42 (109426117): cdc42 homolog [K04393]
* 109409984: ras-related protein Rac1 [K04392]
* 109414726: ras-like GTP-binding protein RhoL [K04392]
* 109414740: ras-like GTP-binding protein RhoL [K04392]
* RhoL (109415072): ras-like GTP-binding protein RhoL [K04392]
* Mtl (109419263): ras-related C3 botulinum toxin substrate 1-like [K04392]
* 109420207: ras-related protein Rac1 [K04392]
* 109423128: ras-related C3 botulinum toxin substrate 1 [K04392]
* 109426838: rac-like GTP-binding protein RHO1 [K04392]
* 109427278: rac-like GTP-binding protein RAC13 [K04392]
* 115253428: ras-related protein Rac1 [K04392]
* WASp (109422026): neural Wiskott-Aldrich syndrome protein [K23612]
* Arp2 (109431598): actin-related protein 2 isoform X1 [K17260]
* Arp3 (109408702): actin-related protein 3 [K18584]
* 109407256: actin-related protein 2/3 complex subunit 1A-B [K05757]
* 109414327: actin-related protein 2/3 complex subunit 1A-B-like [K05757]
* Arpc1 (115254012): actin-related protein 2/3 complex subunit 1A-B-like [K05757]
* Arpc3A (109409568): LOW QUALITY PROTEIN: actin-related protein 2/3 complex subunit 3 [K05756]
* 109430481: actin-related protein 2/3 complex subunit 3-like [K05756]
* Arpc4 (109406842): actin-related protein 2/3 complex subunit 4 [K05755]
* 109429499: actin-related protein 2/3 complex subunit 4 [K05755]
* Arpc5 (109411274): LOW QUALITY PROTEIN: actin-related protein 2/3 complex subunit 5-C [K05754]
* 109433143: actin-related protein 2/3 complex subunit 5-C-like [K05754]
* 109397804: actin-5C [K05692]
* 109401543: actin-1-like [K05692]
* 109401546: actin-1 [K05692]
* 109401547: actin, indirect flight muscle isoform X1 [K05692]
* 109401551: actin, muscle-type A2-like [K05692]
* 109404004: actin-87E [K05692]
* 109405344: actin-5C [K05692]
* 109408752: actin, muscle-type A2-like [K05692]
* 109412623: actin-1-like [K05692]
* 109412625: actin, indirect flight muscle-like isoform X1 [K05692]
* 109412626: actin-1 [K05692]
* 109426671: LOW QUALITY PROTEIN: actin, muscle [K05692]
* 109432056: actin-87E [K05692]
* 109432057: actin-87E-like [K05692]
* 109432714: actin, muscle-type A2-like [K05692]
* 115253654: actin-5C [K05692]
* 115264648: actin, indirect flight muscle-like isoform X1 [K05692]
* 115264649: actin-1-like [K05692]
* 115264650: actin-1 [K05692]
* 115264653: actin-1-like [K05692]
* 115264654: actin, muscle-type A2-like [K05692]
* 115264655: actin, muscle-type A2-like [K05692]
* 115267287: actin, muscle [K05692]
* 115269457: actin-1 [K05692]
* 109411330: septin-1 [K16942]
* 109427073: septin-1-like [K16942]
* Septin1 (115254152): septin-1-like [K16942]
* 115266496: septin-1-like [K16942]
* Septin2 (109420358): septin-2-like [K16939]
* 115256946: septin-2 [K16939]
* Cbl (109409987): E3 ubiquitin-protein ligase CBL-like [K04707; EC 2.3.2.27]
* 115258232: E3 ubiquitin-protein ligase CBL-like [K04707; EC 2.3.2.27]
* 109413081: SHC-transforming protein 4 isoform X1 [K06279]
* 115253778: SHC-transforming protein 4-like [K06279]
* Shc (115257693): LOW QUALITY PROTEIN: SHC-transforming protein 2-like [K06279]
* shi (109432839): LOW QUALITY PROTEIN: dynamin [K01528; EC 3.6.5.5]
* 115261553: dynamin-like isoform X1 [K01528; EC 3.6.5.5]
* Chc (109416142): LOW QUALITY PROTEIN: clathrin heavy chain [K04646]
* 109416205: LOW QUALITY PROTEIN: clathrin heavy chain [K04646]
* Cortactin (109402430): LOW QUALITY PROTEIN: src substrate cortactin [K06106]
* 109423543: src substrate cortactin isoform X1 [K06106]
* Src64B (109399285): tyrosine-protein kinase Src64B [K05704; EC 2.7.10.2]
* Fak (109401644): uncharacterized protein LOC109401644 isoform X1 [K05725; EC 2.7.10.2]
* Pax (109414139): paxillin-like isoform X1 [K05760]
* 109422018: integrin beta-PS isoform X1 [K05719]
* mys (115256515): integrin beta-PS-like isoform X1 [K05719]
* Ilk (109400747): integrin-linked protein kinase [K06272; EC 2.7.11.1]
* PolZ2 (109410893): mitotic spindle assembly checkpoint protein MAD2B [K13728]
* Ced-12 (109421655): engulfment and cell motility protein 1 [K12366]
* Rho1 (109412544): ras-like GTP-binding protein Rho1 isoform X1 [K04513]
* 115266752: ras-like GTP-binding protein Rho1 [K04513]
* Vinc (109419650): vinculin-like [K05700]
* 115258167: LOW QUALITY PROTEIN: vinculin-like [K05700]
